Organism: Gossypium hirsutum
Source: MapMan bin assignment (PLAZA 5.0)

Genes assigned to this bin (7):
Gohir.A03G135500, Gohir.D02G159000, Gohir.A09G025100, Gohir.D04G179700, Gohir.D09G024400, Gohir.A04G136600, Gohir.A01G159500

MapMan bin: Protein biosynthesis > ribosome biogenesis > large ribosomal subunit (LSU) > LSU proteome > component RPL27a
Identifier: 17.1.2.1.28
Parent bin: Protein biosynthesis > ribosome biogenesis > large ribosomal subunit (LSU) > LSU proteome
